NAD metabolism in Proteus vulgaris KCTC 2579
Subsystem of AGORA2 Proteus vulgaris KCTC 2579, a genome-scale metabolic model of Proteus vulgaris KCTC 2579, version 2.01. It holds 14 reactions and 14 genes.
Reactions are grouped by the subsystem they have in other AGORA2 strains.

- ATP + NAD+ => ADP + H+ + NADP+ in the cytoplasm. NAD Kinase (EC 2.7.1.23), encoded by Proteus_vulgaris_KCTC_2579__.RAST.CDS.1556.
- dTTP + NAD+ => dTDP + H+ + NADP+ in the cytoplasm. NAD kinase (dTTP) (EC 2.7.1.23), encoded by Proteus_vulgaris_KCTC_2579__.RAST.CDS.1556.
- ATP + H+ + NMN => NAD+ + Diphosphate in the cytoplasm. nicotinamide-nucleotide adenylyltransferase (EC 2.7.7.1, 2.7.7.18), encoded by Proteus_vulgaris_KCTC_2579__.RAST.CDS.2529.
- ADP + H+ + NMN => ATP + N-Ribosylnicotinamide in the cytoplasm. NMN phosphatase (EC 3.1.3.2), encoded by Proteus_vulgaris_KCTC_2579__.RAST.CDS.2529.
- phosphate + N-Ribosylnicotinamide <=> H+ + Nicotinamide + alpha-D-Ribose 1-phosphate in the cytoplasm. Purine-Nucleoside Phosphorylase (EC 2.4.2.-, 2.4.2.1), encoded by Proteus_vulgaris_KCTC_2579__.RAST.CDS.2510 or Proteus_vulgaris_KCTC_2579__.RAST.CDS.2326.
- H2O + Nicotinamide => Nicotinate + Ammonium in the cytoplasm. nicotinamidase (EC 3.5.1.19), encoded by Proteus_vulgaris_KCTC_2579__.RAST.CDS.527.
- H+ + Nicotinate + 5-Phospho-alpha-D-ribose 1-diphosphate => Nicotinate D-ribonucleotide + Diphosphate in the cytoplasm. NAPRTase (EC 2.4.2.11), encoded by Proteus_vulgaris_KCTC_2579__.RAST.CDS.1318.
- ATP + H+ + Nicotinate D-ribonucleotide => Deamino-NAD+ + Diphosphate in the cytoplasm. Nicotinate-Nucleotide Adenylyltransferase (EC 2.7.7.1, 2.7.7.18), encoded by Proteus_vulgaris_KCTC_2579__.RAST.CDS.37.
- ATP + Deamino-NAD+ + Ammonium => AMP + H+ + NAD+ + Diphosphate in the cytoplasm. NAD synthase (nh3) (EC 6.3.1.5, 6.3.5.1), encoded by Proteus_vulgaris_KCTC_2579__.RAST.CDS.1525.
- ATP + Deamino-NAD+ + L-glutamine + H2O => AMP + L-glutamate + H+ + NAD+ + Diphosphate in the cytoplasm. NAD Synthase (Glutamine-Hydrolysing) (EC 6.3.5.1), encoded by Proteus_vulgaris_KCTC_2579__.RAST.CDS.1525.
- 5,6-Dimethylbenzimidazole + Nicotinate D-ribonucleotide => N1-(5-Phospho-alpha-D-ribosyl)-5,6-dimethylbenzimidazole + H+ + Nicotinate in the cytoplasm. Nicotinate-nucleotide dimethylbenzimidazole phosphoribosyltransferase (EC 2.4.2.21), no gene assigned.
- H+ + Nicotinate + alpha-D-Ribose 1-phosphate <=> Nicotinate D-ribonucleoside + phosphate in the cytoplasm. nucleotide phosphatase (EC 2.4.2.1), encoded by Proteus_vulgaris_KCTC_2579__.RAST.CDS.2326 or Proteus_vulgaris_KCTC_2579__.RAST.CDS.2510.
- H2O + Nicotinate D-ribonucleotide => Nicotinate D-ribonucleoside + phosphate in the cytoplasm. Nicotinate D-Ribonucleotide Phosphohydrolase (EC 3.1.3.-, 3.1.3.5), encoded by Proteus_vulgaris_KCTC_2579__.RAST.CDS.1801 or Proteus_vulgaris_KCTC_2579__.RAST.CDS.2110 or Proteus_vulgaris_KCTC_2579__.RAST.CDS.1272.
- NAD+ + NADPH <=> NADH + NADP+ in the cytoplasm. NAD(P) transhydrogenase (B-specific) (EC 1.6.1.1), encoded by Proteus_vulgaris_KCTC_2579__.RAST.CDS.3148 or Proteus_vulgaris_KCTC_2579__.RAST.CDS.695 or Proteus_vulgaris_KCTC_2579__.RAST.CDS.696.

Genes: Proteus_vulgaris_KCTC_2579__.RAST.CDS.1556, Proteus_vulgaris_KCTC_2579__.RAST.CDS.1525, Proteus_vulgaris_KCTC_2579__.RAST.CDS.1318, Proteus_vulgaris_KCTC_2579__.RAST.CDS.2529, Proteus_vulgaris_KCTC_2579__.RAST.CDS.527, Proteus_vulgaris_KCTC_2579__.RAST.CDS.37, Proteus_vulgaris_KCTC_2579__.RAST.CDS.2326, Proteus_vulgaris_KCTC_2579__.RAST.CDS.2510, Proteus_vulgaris_KCTC_2579__.RAST.CDS.1801, Proteus_vulgaris_KCTC_2579__.RAST.CDS.2110, Proteus_vulgaris_KCTC_2579__.RAST.CDS.1272, Proteus_vulgaris_KCTC_2579__.RAST.CDS.3148, Proteus_vulgaris_KCTC_2579__.RAST.CDS.695, Proteus_vulgaris_KCTC_2579__.RAST.CDS.696